Pentose phosphate pathway - Aedoeadaptatus ivorii
KEGG pathway piv00030
Organism: Aedoeadaptatus ivorii (Prokaryotes > Bacteria > other Bacillota > Aedoeadaptatus)
The steps and any description are KEGG's general ones. This genome's genes are matched to them by orthology.
Class: Metabolism > Carbohydrate metabolism

The pentose phosphate pathway is a process of glucose turnover that produces NADPH as reducing equivalents and pentoses as essential parts of nucleotides. There are two different phases in the pathway. One is irreversible oxidative phase in which glucose-6P is converted to ribulose-5P by oxidative decarboxylation, and NADPH is generated. The other is reversible non-oxidative phase in which phosphorylated sugars are interconverted to generate xylulose-5P, ribulose-5P, and ribose-5P. Phosphoribosyl pyrophosphate (PRPP) formed from ribose-5P is an activated compound used in the biosynthesis of histidine and purine/pyrimidine nucleotides. This pathway map also shows the Entner-Doudoroff pathway where 6-P-gluconate is dehydrated and then cleaved into pyruvate and glyceraldehyde-3P.

## Pentose phosphate pathway, non-oxidative phase, fructose-6P => ribose-5P (module M00007, complete in this genome)
Step 1: D-Fructose 6-phosphate + D-Glyceraldehyde 3-phosphate <=> D-Erythrose 4-phosphate + D-Xylulose 5-phosphate (R01067, EC 2.2.1.1). Catalysed by transketolase: tkt (NCTC13079_01036).
Step 2: D-Erythrose 4-phosphate + D-Fructose 6-phosphate <=> Sedoheptulose 7-phosphate + D-Glyceraldehyde 3-phosphate. Sedoheptulose 7-phosphate + D-Glyceraldehyde 3-phosphate <=> D-Erythrose 4-phosphate + D-Fructose 6-phosphate (R08575, EC 2.2.1.2). Catalysed by transaldolase: tal (NCTC13079_00834).
Step 3: Sedoheptulose 7-phosphate + D-Glyceraldehyde 3-phosphate <=> D-Ribose 5-phosphate + D-Xylulose 5-phosphate (R01641, EC 2.2.1.1). Catalysed by transketolase: tkt.
Step 4: D-Xylulose 5-phosphate <=> D-Ribulose 5-phosphate. D-Ribulose 5-phosphate <=> D-Xylulose 5-phosphate (R01529, EC 5.1.3.1). Catalysed by ribulose-phosphate 3-epimerase: rpe (NCTC13079_00776).
Step 5: D-Ribulose 5-phosphate <=> D-Ribose 5-phosphate. D-Ribose 5-phosphate <=> D-Ribulose 5-phosphate (R01056, EC 5.3.1.6). Catalysed by ribose 5-phosphate isomerase B: rpiB (NCTC13079_00317).

## Pentose phosphate pathway (Pentose phosphate cycle) (module M00004, partly present)
Step 1: beta-D-Glucose 6-phosphate => D-Glucono-1,5-lactone 6-phosphate. Reaction R02736 or R10907. No gene is listed for this step.
Step 2: D-Glucono-1,5-lactone 6-phosphate => 6-Phospho-D-gluconate. Reaction R02035. No gene is listed for this step.
Step 3: 6-Phospho-D-gluconate => D-Ribulose 5-phosphate. Reaction R01528 or R10221. No gene is listed for this step.
Step 4: D-Ribulose 5-phosphate <=> D-Xylulose 5-phosphate. Reaction R01529 (rpe), as in step 4 of module M00007.
Step 5: From the product of step 3: D-Ribulose 5-phosphate <=> D-Ribose 5-phosphate. Reaction R01056 (rpiB), as in step 5 of module M00007.
Step 6: D-Ribose 5-phosphate + D-Xylulose 5-phosphate <=> Sedoheptulose 7-phosphate + D-Glyceraldehyde 3-phosphate. Reaction R01641 (tkt), as in step 3 of module M00007.
Step 7: Sedoheptulose 7-phosphate + D-Glyceraldehyde 3-phosphate <=> D-Erythrose 4-phosphate + D-Fructose 6-phosphate. Reaction R08575 (tal), as in step 2 of module M00007.
Step 8: D-Erythrose 4-phosphate + D-Xylulose 5-phosphate <=> D-Fructose 6-phosphate + D-Glyceraldehyde 3-phosphate. Reaction R01067 (tkt), as in step 1 of module M00007.
Step 9: D-Fructose 6-phosphate <=> alpha-D-Glucose 6-phosphate. alpha-D-Glucose 6-phosphate <=> D-Fructose 6-phosphate (R13199, EC 5.3.1.9). Catalysed by glucose-6-phosphate isomerase: pgi (NCTC13079_01052).
Step 10: alpha-D-Glucose 6-phosphate <=> beta-D-Glucose 6-phosphate (R02739, EC 5.3.1.9). Catalysed by glucose-6-phosphate isomerase: pgi.

## Formaldehyde assimilation, ribulose monophosphate pathway (module M00345, partly present)
Step 1: D-Ribulose 5-phosphate + Formaldehyde <=> D-arabino-Hex-3-ulose 6-phosphate. Reaction R05338. No gene is listed for this step.
Step 2: D-arabino-Hex-3-ulose 6-phosphate <=> D-Fructose 6-phosphate. Reaction R05339. No gene is listed for this step.
Step 3: D-Fructose 6-phosphate => D-Fructose 1,6-bisphosphate. ATP + D-Fructose 6-phosphate <=> ADP + D-Fructose 1,6-bisphosphate (R00756, EC 2.7.1.11). Catalysed by 6-phosphofructokinase 1: pfkA (NCTC13079_01386).
Step 4: D-Fructose 1,6-bisphosphate <=> D-Glyceraldehyde 3-phosphate. D-Fructose 1,6-bisphosphate <=> Glycerone phosphate + D-Glyceraldehyde 3-phosphate (R01068, EC 4.1.2.13). Catalysed by fructose-bisphosphate aldolase, class II: fba (NCTC13079_00835).

## Further reactions
- D-Ribose 5-phosphate <=> 5-Phospho-alpha-D-ribose 1-diphosphate. ATP + D-Ribose 5-phosphate <=> AMP + 5-Phospho-alpha-D-ribose 1-diphosphate (R01049, EC 2.7.6.1). Catalysed by ribose-phosphate pyrophosphokinase: prs (NCTC13079_00534).
- D-Fructose 1,6-bisphosphate => D-Fructose 6-phosphate. D-Fructose 1,6-bisphosphate + H2O <=> D-Fructose 6-phosphate + Orthophosphate (R00762, EC 3.1.3.11). Catalysed by fructose-1,6-bisphosphatase II: glpX (NCTC13079_00833); fructose-1,6-bisphosphatase III: fbp (NCTC13079_01509).
- alpha-D-Glucose 6-phosphate <=> beta-D-Fructose 6-phosphate (R02740, EC 5.3.1.9). Catalysed by glucose-6-phosphate isomerase: pgi.
- alpha-D-Ribose 1-phosphate <=> D-Ribose 5-phosphate (R01057, EC 5.4.2.2). Catalysed by phosphoglucomutase: pgcA (NCTC13079_00971).
- 2-Deoxy-D-ribose 5-phosphate <=> D-Glyceraldehyde 3-phosphate. 2-Deoxy-D-ribose 5-phosphate <=> D-Glyceraldehyde 3-phosphate + Acetaldehyde (R01066, EC 4.1.2.4). Catalysed by deoxyribose-phosphate aldolase: deoC1 (NCTC13079_00938).

## Modules complete in this genome
- PRPP biosynthesis, ribose-5P => PRPP (M00005)
- Pentose phosphate pathway, non-oxidative phase, fructose-6P => ribose-5P (M00007)
